A KEGG organism pathway
Organism: Onychostruthus taczanowskii (white-rumped snowfinch) (Eukaryotes > Animals > Birds > Passeriformes)
Genes are placed on KEGG's reference pathway by orthology. The organism may not use every step.

[Reaction sequence 1]
Step 1: L-Tyrosine => 3-(4-Hydroxyphenyl)pyruvate. L-Tyrosine + 2-Oxoglutarate <=> 3-(4-Hydroxyphenyl)pyruvate + L-Glutamate (R00734, EC 2.6.1.1, 2.6.1.5). Catalysed by tyrosine aminotransferase: TAT (121333749); aspartate aminotransferase, cytoplasmic: GOT1 (121341867); aspartate aminotransferase, mitochondrial: GOT2 (121333875). Alternatively: L-Tyrosine + H2O + Oxygen <=> 3-(4-Hydroxyphenyl)pyruvate + Ammonia + Hydrogen peroxide (R00729, EC 1.4.3.2). Catalysed by L-amino-acid oxidase: IL4I1 (121338701).
Step 2: 3-(4-Hydroxyphenyl)pyruvate => Homogentisate. 3-(4-Hydroxyphenyl)pyruvate + Oxygen <=> Homogentisate + CO2 (R02521, EC 1.13.11.27). Catalysed by 4-hydroxyphenylpyruvate dioxygenase: HPD (121338909).
Step 3: Homogentisate => 4-Maleylacetoacetate. Homogentisate + Oxygen <=> 4-Maleylacetoacetate (R02519, EC 1.13.11.5). Catalysed by homogentisate 1,2-dioxygenase: HGD (121339240).
Step 4: 4-Maleylacetoacetate <=> 4-Fumarylacetoacetate (R03181, EC 5.2.1.2). Catalysed by maleylacetoacetate isomerase: GSTZ1 (121334570).
Step 5: 4-Fumarylacetoacetate => Acetoacetate + Fumarate. Acetoacetate + Fumarate <=> 4-Fumarylacetoacetate + H2O (R01364, EC 3.7.1.2). Catalysed by fumarylacetoacetase: FAH (121343519).

[Reaction sequence 2]
Step 1: L-Tyrosine => 3,4-Dihydroxy-L-phenylalanine. L-Tyrosine + Oxygen <=> 3,4-Dihydroxy-L-phenylalanine + H2O (R00731, EC 1.14.18.1). Catalysed by tyrosinase: TYR (121340987). Alternatively: Tetrahydrobiopterin + L-Tyrosine + Oxygen <=> 3,4-Dihydroxy-L-phenylalanine + Dihydrobiopterin + H2O (R01815, EC 1.14.16.2). Catalysed by tyrosine 3-monooxygenase: 121332934, TH (121341537).
Step 2: 3,4-Dihydroxy-L-phenylalanine => Dopamine. 3,4-Dihydroxy-L-phenylalanine <=> Dopamine + CO2 (R02080, EC 4.1.1.28). Catalysed by aromatic-L-amino-acid/L-tryptophan decarboxylase: DDC (121339730).
Step 3: Dopamine => L-Noradrenaline. Dopamine + 2 Ascorbate + Oxygen <=> L-Noradrenaline + 2 Monodehydroascorbate + H2O (R02535, EC 1.14.17.1). Catalysed by dopamine beta-monooxygenase: DBH (121337041).
Step 4: L-Noradrenaline => L-Adrenaline. S-Adenosyl-L-methionine + L-Noradrenaline <=> S-Adenosyl-L-homocysteine + L-Adrenaline (R02533, EC 2.1.1.28). Catalysed by phenylethanolamine N-methyltransferase: PNMT (121347647).

[Reaction sequence 3]
Step 1: L-Tyrosine => 3-Iodo-L-tyrosine. Hydroiodic acid + 3-Iodo-L-tyrosine <=> Iodine + L-Tyrosine (R03539, EC 1.11.1.8). Catalysed by thyroid peroxidase: TPO (121344293).
Step 2: 3-Iodo-L-tyrosine => 3,5-Diiodo-L-tyrosine. Hydroiodic acid + 3,5-Diiodo-L-tyrosine <=> 3-Iodo-L-tyrosine + Iodine (R03973, EC 1.11.1.8). Catalysed by thyroid peroxidase: TPO.
Step 3: 3,5-Diiodo-L-tyrosine => Triiodothyronine. 3-Iodo-L-tyrosine + 3,5-Diiodo-L-tyrosine + Hydrogen peroxide <=> Triiodothyronine + Dehydroalanine + 2 H2O (R03953, EC 1.11.1.8). Catalysed by thyroid peroxidase: TPO.
Step 4: From the product of step 2: 3,5-Diiodo-L-tyrosine => Thyroxine. 2 3,5-Diiodo-L-tyrosine + Hydrogen peroxide <=> Thyroxine + Dehydroalanine + 2 H2O (R03208, EC 1.11.1.8). Catalysed by thyroid peroxidase: TPO.

[Further reactions]
3,4-Dihydroxyphenylacetaldehyde => 3,4-Dihydroxyphenylacetate. 3,4-Dihydroxyphenylacetaldehyde + NAD+ + H2O <=> 3,4-Dihydroxyphenylacetate + NADH + H+ (R03300, EC 1.2.1.5). Catalysed by aldehyde dehydrogenase (NAD(P)+): 121336790, 121336791.
3,4-Dihydroxyphenylacetate => Homovanillate. S-Adenosyl-L-methionine + 3,4-Dihydroxyphenylacetate <=> S-Adenosyl-L-homocysteine + Homovanillate (R03304, EC 2.1.1.6). Catalysed by catechol O-methyltransferase: COMT (121338876), TOMT (121345416).
3,4-Dihydroxyphenylacetaldehyde => 3,4-Dihydroxyphenylacetate. 3,4-Dihydroxyphenylacetaldehyde + NADP+ + H2O <=> 3,4-Dihydroxyphenylacetate + NADPH + H+ (R03302, EC 1.2.1.5). Catalysed by aldehyde dehydrogenase (NAD(P)+): 121336790, 121336791.
L-Dopachrome <=> 5,6-Dihydroxyindole-2-carboxylate (R03673, EC 5.3.3.12). Catalysed by dopachrome tautomerase: DCT (121346000).
5,6-Dihydroxyindole-2-carboxylate => 5,6-Indolequinone-2-carboxylic acid. 2 5,6-Dihydroxyindole-2-carboxylate + Oxygen <=> 2 5,6-Indolequinone-2-carboxylic acid + 2 H2O (R08965, EC 1.14.18.-). Catalysed by tyrosinase-related protein 1: TYRP1 (121344051).
5,6-Dihydroxyindole => Indole-5,6-quinone. 2 5,6-Dihydroxyindole + Oxygen <=> 2 Indole-5,6-quinone + 2 H2O (R04884, EC 1.14.18.1). Catalysed by tyrosinase: TYR.
L-Tyrosine => Tyramine. L-Tyrosine <=> Tyramine + CO2 (R00736, EC 4.1.1.28). Catalysed by aromatic-L-amino-acid/L-tryptophan decarboxylase: DDC.
Tyramine => 4-Hydroxyphenylacetaldehyde. Tyramine + H2O + Oxygen <=> 4-Hydroxyphenylacetaldehyde + Ammonia + Hydrogen peroxide (R02382, EC 1.4.3.21, 1.4.3.4). Catalysed by monoamine oxidase: 121333510, 121333527; primary-amine oxidase: 121347553, 121347608.
4-Hydroxyphenylacetaldehyde <=> 4-Hydroxyphenylacetate. 4-Hydroxyphenylacetaldehyde + NAD+ + H2O <=> 4-Hydroxyphenylacetate + NADH + H+ (R02695, EC 1.2.1.5). Catalysed by aldehyde dehydrogenase (NAD(P)+): 121336790, 121336791.
3-Fumarylpyruvate => Pyruvate + Fumarate. 3-Fumarylpyruvate + H2O <=> Fumarate + Pyruvate (R01085, EC 3.7.1.5). Catalysed by acylpyruvate hydrolase: FAHD1 (121334647).
Gentisate aldehyde => 2,5-Dihydroxybenzoate. 2,5-Dihydroxybenzoate + Hydrogen peroxide <=> Gentisate aldehyde + Oxygen + H2O (R02657, EC 1.2.3.1). Catalysed by aldehyde oxidase: AOX1 (121335283).
4-Hydroxyphenylacetaldehyde <=> 4-Hydroxyphenylacetate. 4-Hydroxyphenylacetaldehyde + NADP+ + H2O <=> 4-Hydroxyphenylacetate + NADPH + H+ (R02697, EC 1.2.1.5). Catalysed by aldehyde dehydrogenase (NAD(P)+): 121336790, 121336791.
L-Tyrosine => Dopaquinone. 3,4-Dihydroxy-L-phenylalanine + L-Tyrosine + Oxygen <=> Dopaquinone + 3,4-Dihydroxy-L-phenylalanine + H2O (R02078, EC 1.14.18.1). Catalysed by tyrosinase: TYR.
3-(4-Hydroxyphenyl)pyruvate <=> 2-Hydroxy-3-(4-hydroxyphenyl)propenoate (R03342, EC 5.3.2.1). Catalysed by phenylpyruvate tautomerase: 121344369, 121344427.
Dopamine => 3,4-Dihydroxyphenylacetaldehyde. Dopamine + H2O + Oxygen <=> 3,4-Dihydroxyphenylacetaldehyde + Ammonia + Hydrogen peroxide (R04300, EC 1.4.3.21, 1.4.3.4). Catalysed by monoamine oxidase: 121333510, 121333527; primary-amine oxidase: 121347553, 121347608.
Dopamine => 3-Methoxytyramine. S-Adenosyl-L-methionine + Dopamine <=> S-Adenosyl-L-homocysteine + 3-Methoxytyramine (R04301, EC 2.1.1.6). Catalysed by catechol O-methyltransferase: COMT, TOMT.
3-Methoxytyramine => 3-Methoxy-4-hydroxyphenylacetaldehyde. 3-Methoxytyramine + H2O + Oxygen <=> 3-Methoxy-4-hydroxyphenylacetaldehyde + Hydrogen peroxide + Ammonia (R04890, EC 1.4.3.4). Catalysed by monoamine oxidase: 121333510, 121333527.
3-Methoxy-4-hydroxyphenylacetaldehyde => Homovanillate. 3-Methoxy-4-hydroxyphenylacetaldehyde + NAD+ + H2O <=> Homovanillate + NADH + H+ (R04888, EC 1.2.1.5). Catalysed by aldehyde dehydrogenase (NAD(P)+): 121336790, 121336791.
3-Methoxy-4-hydroxyphenylacetaldehyde => Homovanillate. 3-Methoxy-4-hydroxyphenylacetaldehyde + NADP+ + H2O <=> Homovanillate + NADPH + H+ (R04889, EC 1.2.1.5). Catalysed by aldehyde dehydrogenase (NAD(P)+): 121336790, 121336791.
L-Noradrenaline => 3,4-Dihydroxymandelaldehyde. L-Noradrenaline + H2O + Oxygen <=> 3,4-Dihydroxymandelaldehyde + Ammonia + Hydrogen peroxide (R02532, EC 1.4.3.4). Catalysed by monoamine oxidase: 121333510, 121333527.
3,4-Dihydroxymandelaldehyde <=> 3,4-Dihydroxymandelate. 3,4-Dihydroxymandelaldehyde + NAD+ + H2O <=> 3,4-Dihydroxymandelate + NADH + H+ (R04882, EC 1.2.1.5). Catalysed by aldehyde dehydrogenase (NAD(P)+): 121336790, 121336791.
3,4-Dihydroxymandelate <=> 3-Methoxy-4-hydroxymandelate. S-Adenosyl-L-methionine + 3,4-Dihydroxymandelate <=> S-Adenosyl-L-homocysteine + 3-Methoxy-4-hydroxymandelate (R04887, EC 2.1.1.6). Catalysed by catechol O-methyltransferase: COMT, TOMT.
3,4-Dihydroxymandelaldehyde <=> 3,4-Dihydroxymandelate. 3,4-Dihydroxymandelaldehyde + NADP+ + H2O <=> 3,4-Dihydroxymandelate + NADPH + H+ (R04883, EC 1.2.1.5). Catalysed by aldehyde dehydrogenase (NAD(P)+): 121336790, 121336791.
L-Noradrenaline => L-Normetanephrine. S-Adenosyl-L-methionine + L-Noradrenaline <=> S-Adenosyl-L-homocysteine + L-Normetanephrine (R02534, EC 2.1.1.6). Catalysed by catechol O-methyltransferase: COMT, TOMT.
L-Normetanephrine => 3-Methoxy-4-hydroxyphenylglycolaldehyde. L-Normetanephrine + H2O + Oxygen <=> 3-Methoxy-4-hydroxyphenylglycolaldehyde + Ammonia + Hydrogen peroxide (R04893, EC 1.4.3.4). Catalysed by monoamine oxidase: 121333510, 121333527.
3-Methoxy-4-hydroxyphenylglycolaldehyde => 3-Methoxy-4-hydroxymandelate. 3-Methoxy-4-hydroxyphenylglycolaldehyde + NAD+ + H2O <=> 3-Methoxy-4-hydroxymandelate + NADH + H+ (R04891, EC 1.2.1.5). Catalysed by aldehyde dehydrogenase (NAD(P)+): 121336790, 121336791.
3-Methoxy-4-hydroxyphenylglycolaldehyde => 3-Methoxy-4-hydroxymandelate. 3-Methoxy-4-hydroxyphenylglycolaldehyde + NADP+ + H2O <=> 3-Methoxy-4-hydroxymandelate + NADPH + H+ (R04892, EC 1.2.1.5). Catalysed by aldehyde dehydrogenase (NAD(P)+): 121336790, 121336791.
L-Adrenaline => 3,4-Dihydroxymandelaldehyde. L-Adrenaline + H2O + Oxygen <=> 3,4-Dihydroxymandelaldehyde + Methylamine + Hydrogen peroxide (R02919, EC 1.4.3.4). Catalysed by monoamine oxidase: 121333510, 121333527.
L-Adrenaline => L-Metanephrine. S-Adenosyl-L-methionine + L-Adrenaline <=> S-Adenosyl-L-homocysteine + L-Metanephrine (R02920, EC 2.1.1.6). Catalysed by catechol O-methyltransferase: COMT, TOMT.
L-Metanephrine => 3-Methoxy-4-hydroxyphenylglycolaldehyde. L-Metanephrine + H2O + Oxygen <=> 3-Methoxy-4-hydroxyphenylglycolaldehyde + Hydrogen peroxide + Methylamine (R04894, EC 1.4.3.4). Catalysed by monoamine oxidase: 121333510, 121333527.
3,4-Dihydroxyphenylethyleneglycol <=> 3,4-Dihydroxymandelaldehyde. 3,4-Dihydroxyphenylethyleneglycol + NAD+ <=> 3,4-Dihydroxymandelaldehyde + NADH + H+ (R04880, EC 1.1.1.1). Catalysed by S-(hydroxymethyl)glutathione dehydrogenase / alcohol dehydrogenase: 121346571; alcohol dehydrogenase 1/7: 121346557, 121346559, 121346560.
3,4-Dihydroxyphenylethyleneglycol => 3-Methoxy-4-hydroxyphenylethyleneglycol. S-Adenosyl-L-methionine + 3,4-Dihydroxyphenylethyleneglycol <=> S-Adenosyl-L-homocysteine + 3-Methoxy-4-hydroxyphenylethyleneglycol (R04881, EC 2.1.1.6). Catalysed by catechol O-methyltransferase: COMT, TOMT.

Name of this pathway: Tyrosine metabolism - Onychostruthus taczanowskii (white-rumped snowfinch)
KEGG pathway otc00350
Class: Metabolism > Amino acid metabolism

[Modules complete in this genome]
Thyroid hormone biosynthesis, tyrosine => triiodothyronine/thyroxine (M00043)
Catecholamine biosynthesis, tyrosine => dopamine => noradrenaline => adrenaline (M00042)
Tyrosine degradation, tyrosine => homogentisate (M00044)
